A KEGG organism pathway
Organism: Paenibacillus odorifer (Prokaryotes > Bacteria > Bacilli > Paenibacillus)
Derived from the reference map by orthology, which does not show that the pathway is active here.

Reactions:
  Acrylamide => Acrylic acid. Acrylic acid + Ammonia <=> Acrylamide + H2O (R05551, EC 3.5.1.4). Catalysed by amidase: PODO_05260, PODO_04390, PODO_22185, PODO_07910.
  3-Vinylcatechol => 2-Hydroxy-6-oxoocta-2,4,7-trienoate. 3-Vinylcatechol + Oxygen <=> 2-Hydroxy-6-oxoocta-2,4,7-trienoate (R05404, EC 1.13.11.2). Catalysed by catechol 2,3-dioxygenase: PODO_11720.
  2-Phenylacetamide => Phenylacetic acid. 2-Phenylacetamide + H2O <=> Phenylacetic acid + Ammonia (R02540, EC 3.5.1.4). Catalysed by amidase: PODO_05260, PODO_04390, PODO_22185, PODO_07910.

The pathway described above: Styrene degradation - Paenibacillus odorifer
KEGG pathway pod00643
Class: Metabolism > Xenobiotics biodegradation and metabolism
